Pathway: Fatty acid degradation - Crocodylus porosus (Australian saltwater crocodile)
KEGG pathway cpoo00071
Organism: Crocodylus porosus (Australian saltwater crocodile) (Eukaryotes > Animals > Reptiles > Crocodylia)
Genes are placed on KEGG's reference pathway by orthology. The organism may not use every step.
Class: Metabolism > Lipid metabolism

[beta-Oxidation (module M00087, complete in this genome)]
1. Palmitoyl-CoA => trans-Hexadec-2-enoyl-CoA. Palmitoyl-CoA + FAD <=> trans-Hexadec-2-enoyl-CoA + FADH2 (R01279, EC 1.3.3.6, 1.3.8.8, 1.3.8.9). Catalysed by acyl-CoA oxidase: ACOX1 (109315088), ACOX3 (109322284); long-chain-acyl-CoA dehydrogenase: ACADL (109323024); very long chain acyl-CoA dehydrogenase: ACADVL (109308570).
2. trans-Hexadec-2-enoyl-CoA <=> (S)-3-Hydroxyhexadecanoyl-CoA. (S)-3-Hydroxyhexadecanoyl-CoA <=> trans-Hexadec-2-enoyl-CoA + H2O (R04738, EC 4.2.1.17). Catalysed by enoyl-CoA hydratase / 3-hydroxyacyl-CoA dehydrogenase / 3,2-trans-enoyl-CoA isomerase: EHHADH (109315316); enoyl-CoA hydratase / long-chain 3-hydroxyacyl-CoA dehydrogenase: HADHA (109311569).
3. (S)-3-Hydroxyhexadecanoyl-CoA <=> 3-Oxopalmitoyl-CoA. (S)-3-Hydroxyhexadecanoyl-CoA + NAD+ <=> 3-Oxopalmitoyl-CoA + NADH + H+ (R04737, EC 1.1.1.211, 1.1.1.35). Catalysed by 3-hydroxyacyl-CoA dehydrogenase: HADH (109309401); enoyl-CoA hydratase / 3-hydroxyacyl-CoA dehydrogenase / 3,2-trans-enoyl-CoA isomerase: EHHADH; enoyl-CoA hydratase / long-chain 3-hydroxyacyl-CoA dehydrogenase: HADHA.
4. 3-Oxopalmitoyl-CoA <=> Tetradecanoyl-CoA + Acetyl-CoA. Tetradecanoyl-CoA + Acetyl-CoA <=> CoA + 3-Oxopalmitoyl-CoA (R03991, EC 2.3.1.16). Catalysed by acetyl-CoA acyltransferase 2: ACAA2 (109307727); acetyl-CoA acyltransferase: HADHB (109312070); acetyl-CoA acyltransferase 1: ACAA1 (109306579).
5. Tetradecanoyl-CoA => trans-Tetradec-2-enoyl-CoA. Tetradecanoyl-CoA + FAD <=> trans-Tetradec-2-enoyl-CoA + FADH2 (R03990, EC 1.3.3.6, 1.3.8.8, 1.3.8.9). Catalysed by acyl-CoA oxidase: ACOX1, ACOX3; long-chain-acyl-CoA dehydrogenase: ACADL; very long chain acyl-CoA dehydrogenase: ACADVL.
6. trans-Tetradec-2-enoyl-CoA <=> (S)-3-Hydroxytetradecanoyl-CoA. (S)-3-Hydroxytetradecanoyl-CoA <=> trans-Tetradec-2-enoyl-CoA + H2O (R04740, EC 4.2.1.17). Catalysed by enoyl-CoA hydratase / 3-hydroxyacyl-CoA dehydrogenase / 3,2-trans-enoyl-CoA isomerase: EHHADH; enoyl-CoA hydratase / long-chain 3-hydroxyacyl-CoA dehydrogenase: HADHA.
7. (S)-3-Hydroxytetradecanoyl-CoA <=> 3-Oxotetradecanoyl-CoA. (S)-3-Hydroxytetradecanoyl-CoA + NAD+ <=> 3-Oxotetradecanoyl-CoA + NADH (R04739, EC 1.1.1.211, 1.1.1.35). Catalysed by 3-hydroxyacyl-CoA dehydrogenase: HADH; enoyl-CoA hydratase / 3-hydroxyacyl-CoA dehydrogenase / 3,2-trans-enoyl-CoA isomerase: EHHADH; enoyl-CoA hydratase / long-chain 3-hydroxyacyl-CoA dehydrogenase: HADHA.
8. 3-Oxotetradecanoyl-CoA <=> Lauroyl-CoA + Acetyl-CoA. Lauroyl-CoA + Acetyl-CoA <=> CoA + 3-Oxotetradecanoyl-CoA (R03858, EC 2.3.1.16). Catalysed by acetyl-CoA acyltransferase 2: ACAA2; acetyl-CoA acyltransferase: HADHB; acetyl-CoA acyltransferase 1: ACAA1.
9. Lauroyl-CoA => 2-trans-Dodecenoyl-CoA. Lauroyl-CoA + FAD <=> 2-trans-Dodecenoyl-CoA + FADH2 (R03857, EC 1.3.3.6, 1.3.8.8). Catalysed by acyl-CoA oxidase: ACOX1, ACOX3; long-chain-acyl-CoA dehydrogenase: ACADL.
10. 2-trans-Dodecenoyl-CoA <=> (S)-3-Hydroxydodecanoyl-CoA. (S)-3-Hydroxydodecanoyl-CoA <=> 2-trans-Dodecenoyl-CoA + H2O (R04170, EC 4.2.1.17). Catalysed by enoyl-CoA hydratase / 3-hydroxyacyl-CoA dehydrogenase / 3,2-trans-enoyl-CoA isomerase: EHHADH; enoyl-CoA hydratase / long-chain 3-hydroxyacyl-CoA dehydrogenase: HADHA.
11. (S)-3-Hydroxydodecanoyl-CoA <=> 3-Oxododecanoyl-CoA. (S)-3-Hydroxydodecanoyl-CoA + NAD+ <=> 3-Oxododecanoyl-CoA + NADH + H+ (R04741, EC 1.1.1.211, 1.1.1.35). Catalysed by 3-hydroxyacyl-CoA dehydrogenase: HADH; enoyl-CoA hydratase / 3-hydroxyacyl-CoA dehydrogenase / 3,2-trans-enoyl-CoA isomerase: EHHADH; enoyl-CoA hydratase / long-chain 3-hydroxyacyl-CoA dehydrogenase: HADHA.
12. 3-Oxododecanoyl-CoA <=> Decanoyl-CoA + Acetyl-CoA. Decanoyl-CoA + Acetyl-CoA <=> CoA + 3-Oxododecanoyl-CoA (R04742, EC 2.3.1.16). Catalysed by acetyl-CoA acyltransferase 2: ACAA2; acetyl-CoA acyltransferase: HADHB; acetyl-CoA acyltransferase 1: ACAA1.
13. Decanoyl-CoA => trans-Dec-2-enoyl-CoA. Decanoyl-CoA + FAD <=> trans-Dec-2-enoyl-CoA + FADH2 (R04754, EC 1.3.3.6, 1.3.8.8). Catalysed by acyl-CoA oxidase: ACOX1, ACOX3; long-chain-acyl-CoA dehydrogenase: ACADL.
14. trans-Dec-2-enoyl-CoA <=> (S)-Hydroxydecanoyl-CoA. (S)-Hydroxydecanoyl-CoA <=> trans-Dec-2-enoyl-CoA + H2O (R04744, EC 4.2.1.17). Catalysed by enoyl-CoA hydratase / 3-hydroxyacyl-CoA dehydrogenase / 3,2-trans-enoyl-CoA isomerase: EHHADH; enoyl-CoA hydratase / long-chain 3-hydroxyacyl-CoA dehydrogenase: HADHA.
15. (S)-Hydroxydecanoyl-CoA <=> 3-Oxodecanoyl-CoA. (S)-Hydroxydecanoyl-CoA + NAD+ <=> 3-Oxodecanoyl-CoA + NADH + H+ (R04743, EC 1.1.1.211, 1.1.1.35). Catalysed by 3-hydroxyacyl-CoA dehydrogenase: HADH; enoyl-CoA hydratase / 3-hydroxyacyl-CoA dehydrogenase / 3,2-trans-enoyl-CoA isomerase: EHHADH; enoyl-CoA hydratase / long-chain 3-hydroxyacyl-CoA dehydrogenase: HADHA.
16. 3-Oxodecanoyl-CoA <=> Octanoyl-CoA + Acetyl-CoA. Octanoyl-CoA + Acetyl-CoA <=> CoA + 3-Oxodecanoyl-CoA (R03778, EC 2.3.1.16). Catalysed by acetyl-CoA acyltransferase 2: ACAA2; acetyl-CoA acyltransferase: HADHB; acetyl-CoA acyltransferase 1: ACAA1.
17. Octanoyl-CoA => trans-Oct-2-enoyl-CoA. Octanoyl-CoA + FAD <=> trans-Oct-2-enoyl-CoA + FADH2 (R03777, EC 1.3.3.6, 1.3.8.8). Catalysed by acyl-CoA oxidase: ACOX1, ACOX3; long-chain-acyl-CoA dehydrogenase: ACADL.
18. trans-Oct-2-enoyl-CoA <=> (S)-3-Hydroxyoctanoyl-CoA. (S)-3-Hydroxyoctanoyl-CoA <=> trans-Oct-2-enoyl-CoA + H2O (R04746, EC 4.2.1.17). Catalysed by enoyl-CoA hydratase / 3-hydroxyacyl-CoA dehydrogenase / 3,2-trans-enoyl-CoA isomerase: EHHADH; enoyl-CoA hydratase / long-chain 3-hydroxyacyl-CoA dehydrogenase: HADHA.
19. (S)-3-Hydroxyoctanoyl-CoA <=> 3-Oxooctanoyl-CoA. (S)-3-Hydroxyoctanoyl-CoA + NAD+ <=> 3-Oxooctanoyl-CoA + NADH + H+ (R04745, EC 1.1.1.211, 1.1.1.35). Catalysed by 3-hydroxyacyl-CoA dehydrogenase: HADH; enoyl-CoA hydratase / 3-hydroxyacyl-CoA dehydrogenase / 3,2-trans-enoyl-CoA isomerase: EHHADH; enoyl-CoA hydratase / long-chain 3-hydroxyacyl-CoA dehydrogenase: HADHA.
20. 3-Oxooctanoyl-CoA <=> Hexanoyl-CoA + Acetyl-CoA. Hexanoyl-CoA + Acetyl-CoA <=> CoA + 3-Oxooctanoyl-CoA (R04747, EC 2.3.1.16). Catalysed by acetyl-CoA acyltransferase 2: ACAA2; acetyl-CoA acyltransferase: HADHB; acetyl-CoA acyltransferase 1: ACAA1.
21. Hexanoyl-CoA => trans-Hex-2-enoyl-CoA. Hexanoyl-CoA + FAD <=> trans-Hex-2-enoyl-CoA + FADH2 (R04751, EC 1.3.3.6, 1.3.8.1, 1.3.8.5, 1.3.8.8). Catalysed by acyl-CoA oxidase: ACOX1, ACOX3; butyryl-CoA dehydrogenase: ACADS (109312862); long-chain-acyl-CoA dehydrogenase: ACADL; short-chain 2-methylacyl-CoA dehydrogenase: ACADSB (109324120).
22. trans-Hex-2-enoyl-CoA <=> (S)-Hydroxyhexanoyl-CoA. (S)-Hydroxyhexanoyl-CoA <=> trans-Hex-2-enoyl-CoA + H2O (R04749, EC 4.2.1.17). Catalysed by enoyl-CoA hydratase / 3-hydroxyacyl-CoA dehydrogenase / 3,2-trans-enoyl-CoA isomerase: EHHADH; enoyl-CoA hydratase / long-chain 3-hydroxyacyl-CoA dehydrogenase: HADHA.
23. (S)-Hydroxyhexanoyl-CoA <=> 3-Oxohexanoyl-CoA. (S)-Hydroxyhexanoyl-CoA + NAD+ <=> 3-Oxohexanoyl-CoA + NADH + H+ (R04748, EC 1.1.1.211, 1.1.1.35). Catalysed by 3-hydroxyacyl-CoA dehydrogenase: HADH; enoyl-CoA hydratase / 3-hydroxyacyl-CoA dehydrogenase / 3,2-trans-enoyl-CoA isomerase: EHHADH; enoyl-CoA hydratase / long-chain 3-hydroxyacyl-CoA dehydrogenase: HADHA.
24. 3-Oxohexanoyl-CoA <=> Butanoyl-CoA + Acetyl-CoA. Acetyl-CoA + Butanoyl-CoA <=> CoA + 3-Oxohexanoyl-CoA (R01177, EC 2.3.1.16, 2.3.1.9). Catalysed by acetyl-CoA C-acetyltransferase: ACAT1 (109306703), ACAT2 (109320072); acetyl-CoA acyltransferase 2: ACAA2; acetyl-CoA acyltransferase: HADHB; acetyl-CoA acyltransferase 1: ACAA1.
25. Butanoyl-CoA => Crotonoyl-CoA. Butanoyl-CoA + FAD <=> FADH2 + Crotonoyl-CoA (R01175, EC 1.3.3.6, 1.3.8.1). Catalysed by acyl-CoA oxidase: ACOX1, ACOX3; butyryl-CoA dehydrogenase: ACADS; short-chain 2-methylacyl-CoA dehydrogenase: ACADSB.
26. Crotonoyl-CoA <=> (S)-3-Hydroxybutanoyl-CoA. (S)-3-Hydroxybutanoyl-CoA <=> Crotonoyl-CoA + H2O (R03026, EC 4.2.1.17). Catalysed by enoyl-CoA hydratase / 3-hydroxyacyl-CoA dehydrogenase / 3,2-trans-enoyl-CoA isomerase: EHHADH; enoyl-CoA hydratase / long-chain 3-hydroxyacyl-CoA dehydrogenase: HADHA.
27. (S)-3-Hydroxybutanoyl-CoA <=> Acetoacetyl-CoA. (S)-3-Hydroxybutanoyl-CoA + NAD+ <=> Acetoacetyl-CoA + NADH + H+ (R01975, EC 1.1.1.35). Catalysed by 3-hydroxyacyl-CoA dehydrogenase: HADH; enoyl-CoA hydratase / 3-hydroxyacyl-CoA dehydrogenase / 3,2-trans-enoyl-CoA isomerase: EHHADH.
28. Acetoacetyl-CoA <=> Acetyl-CoA. 2 Acetyl-CoA <=> CoA + Acetoacetyl-CoA (R00238, EC 2.3.1.16, 2.3.1.9). Catalysed by acetyl-CoA C-acetyltransferase: ACAT1, ACAT2; acetyl-CoA acyltransferase 2: ACAA2; acetyl-CoA acyltransferase: HADHB; acetyl-CoA acyltransferase 1: ACAA1.

[Further reactions]
* Hexadecanoic acid <=> Palmitoyl-CoA. ATP + Hexadecanoic acid + CoA <=> AMP + Palmitoyl-CoA + Diphosphate (R01280, EC 6.2.1.3). Catalysed by long-chain-fatty-acid---CoA ligase: ACSL3 (109308640), ACSL1 (109309795), ACSL6 (109310079), ACSL4 (109313715), ACSL5 (109323813); long-chain-fatty-acid---CoA ligase: ACSBG1 (109308911), ACSBG2 (109324943).
* L-Palmitoylcarnitine => Palmitoyl-CoA. Palmitoyl-CoA + L-Carnitine <=> CoA + L-Palmitoylcarnitine (R01923, EC 2.3.1.21). Catalysed by carnitine O-palmitoyltransferase 1, liver isoform: CPT1A (109318184); carnitine O-palmitoyltransferase 2: CPT2 (109307486), 109308122.
* cis,cis-3,6-Dodecadienoyl-CoA <=> trans,cis-Lauro-2,6-dienoyl-CoA (R04756, EC 5.3.3.8). Catalysed by enoyl-CoA hydratase / 3-hydroxyacyl-CoA dehydrogenase / 3,2-trans-enoyl-CoA isomerase: EHHADH; Delta3-Delta2-enoyl-CoA isomerase: ECI1 (109313465); Delta3-Delta2-enoyl-CoA isomerase: ECI2 (109312661).
* Primary alcohol <=> Aldehyde. Primary alcohol + NAD+ <=> Aldehyde + NADH + H+ (R00623, EC 1.1.1.1). Catalysed by S-(hydroxymethyl)glutathione dehydrogenase / alcohol dehydrogenase: 109322082; alcohol dehydrogenase 1/7: 109321865; alcohol dehydrogenase 4: 109322083.
* Aldehyde <=> Fatty acid. Aldehyde + NAD+ + H2O <=> Fatty acid + NADH + H+ (R00631, EC 1.2.1.3). Catalysed by aldehyde dehydrogenase (NAD+): ALDH2 (109312663), ALDH3A2 (109317196), ALDH16A1 (109320801); aldehyde dehydrogenase family 9 member A1: ALDH9A1 (109307135); aldehyde dehydrogenase family 7 member A1: ALDH7A1 (109323589).
* Fatty acid => omega-Hydroxy fatty acid. Fatty acid + Oxygen + [Reduced NADPH---hemoprotein reductase] <=> omega-Hydroxy fatty acid + [Oxidized NADPH---hemoprotein reductase] + H2O (R01348, EC 1.14.14.80). Catalysed by long-chain fatty acid omega-monooxygenase: 109309402.

[Compounds on the reference map, across all species]
CoA; Acetyl-CoA; Aldehyde; Butanoyl-CoA; Palmitoyl-CoA; Fatty acid; Primary alcohol; Acyl-carrier protein; Hexadecanoic acid; Acetoacetyl-CoA; Reduced rubredoxin; Oxidized rubredoxin; Glutarate; Hexadecanal; Glutaryl-CoA; Long-chain fatty acid; 1-Hexadecanol; Crotonoyl-CoA; (S)-3-Hydroxybutanoyl-CoA; Alkane; Lauroyl-CoA; Octanoyl-CoA; Tetradecanoyl-CoA; L-Palmitoylcarnitine; 2-trans-Dodecenoyl-CoA; omega-Hydroxy fatty acid; (R)-3-Hydroxybutanoyl-CoA; alpha-Hydroxy fatty acid; (S)-3-Hydroxyhexadecanoyl-CoA; 3-Oxopalmitoyl-CoA; (S)-3-Hydroxytetradecanoyl-CoA; 3-Oxotetradecanoyl-CoA; (S)-3-Hydroxydodecanoyl-CoA; 3-Oxododecanoyl-CoA; (S)-Hydroxydecanoyl-CoA; 3-Oxodecanoyl-CoA; (S)-3-Hydroxyoctanoyl-CoA; 3-Oxooctanoyl-CoA; (S)-Hydroxyhexanoyl-CoA; 3-Oxohexanoyl-CoA; Hexanoyl-CoA; trans-Hex-2-enoyl-CoA; trans-Hexadec-2-enoyl-CoA; trans-Tetradec-2-enoyl-CoA; Decanoyl-CoA; trans-Dec-2-enoyl-CoA; trans-Oct-2-enoyl-CoA; trans,cis-Lauro-2,6-dienoyl-CoA; cis,cis-3,6-Dodecadienoyl-CoA; Long-chain acyl-[acyl-carrier protein]

[Modules complete in this genome]
* beta-Oxidation, acyl-CoA synthesis (M00086)
* beta-Oxidation (M00087)

[Related pathways]
* Citrate cycle (TCA cycle); Fatty acid biosynthesis; Fatty acid elongation; Glycerolipid metabolism; Glyoxylate and dicarboxylate metabolism; Butanoate metabolism
